Morphine addiction - Zalophus californianus (California sea lion)
KEGG pathway zca05032
Organism: Zalophus californianus (California sea lion) (Eukaryotes > Animals > Mammals > Carnivora)
Projected from a reference pathway through KEGG orthologs, so not all of it need apply to this organism.
Class: Human Diseases > Substance dependence

Interactions and regulation (reference wiring, genes placed by orthology)
Key: -> activation, -| inhibition, => induced expression, =| repressed expression, --- binding, -+- dissociation, ..> indirect effect, -/- lost interaction, ... state change.
4-Aminobutanoate -> GABRA5 group (GABRA5, GABRA2, GABRA4, GABRA6, GABRA1, GABRA3, GABRB3, GABRB1, GABRB2, GABRG3, GABRG1, GABRG2, GABRD, GABRE, GABRQ, GABRP, GABRR3, GABRR1, 113927286 [GABRR]); GABBR1/GABBR2
GABBR1/GABBR2 -> GNAI1 group (GNAI1, GNAI2, GNAI3, GNAO1, GNB1, GNB2, GNB3, GNB4, GNB5, GNG2, GNG3, GNG4, GNG5, GNG7, GNG8, GNG10, GNG11, GNG14, GNG13, GNGT1, GNGT2, 113910568 [GNB2], 113930871 [GNB2], 113920778 [GNG5], 113921542 [GNG10], 113924224 [GNG10], 118356752 [GNG10], 113908830 [GNG11], 113925046 [GNG11])
GNAI1 group -> KCNJ6
Morphine sulfate (USP)/Morphine hydrochloride hydrate (JP19)/Morphine (BAN) -> OPRM1
OPRM1 -> GNAI1 group
GNAI1 group -> KCNJ3 group (KCNJ3, KCNJ6, KCNJ9, KCNJ5)
GNAI1 group -| ADCY1 group (ADCY1, ADCY2, ADCY3, ADCY4, ADCY5, ADCY6, ADCY7, ADCY8, ADCY9); CACNA1A/CACNA1B
ADCY1 group -> 3',5'-Cyclic AMP
3',5'-Cyclic AMP -> PRKACA/PRKACB
GRK3 group (GRK3, GRK2, GRK5, GRK4, GRK6) -> OPRM1 (phosphorylation)
OPRM1 -> GNAS/113936968 [GNAS]
GNAI1 group -> ADCY1 group
PRKACA/PRKACB -> GNAI1 group (phosphorylation)
GNAS/113936968 [GNAS] -> ADCY1 group
Dopamine -> DRD1
DRD1 -> GNAS/113936968 [GNAS]
ARRB1/ARRB2 --- OPRM1
PRKCA/PRKCB/PRKCG -> ADCY1 group
PRKCA/PRKCB/PRKCG -> GNAI1 group (phosphorylation)
Adenosine -> ADORA1

Genes
GRK3 (113912434): beta-adrenergic receptor kinase 2 isoform X1 [K00910; EC 2.7.11.15]
GRK2 (113914853): beta-adrenergic receptor kinase 1 isoform X1 [K00910; EC 2.7.11.15]
PRKCA (113939477): protein kinase C alpha type isoform X1 [K02677; EC 2.7.11.13]
DRD1 (113928441): D(1A) dopamine receptor [K04144]
OPRM1 (113926333): mu-type opioid receptor [K04215]
ADORA1 (113932308): adenosine receptor A1 [K04265]
CACNA1A (113918149): voltage-dependent P/Q-type calcium channel subunit alpha-1A isoform X1 [K04344]
PRKACA (113916866): cAMP-dependent protein kinase catalytic subunit alpha isoform X1 [K04345; EC 2.7.11.11]
PRKACB (113931821): LOW QUALITY PROTEIN: cAMP-dependent protein kinase catalytic subunit beta [K04345; EC 2.7.11.11]
GNG14 (113916979): putative guanine nucleotide-binding protein G(I)/G(S)/G(O) subunit gamma-14 [K04347]
ARRB1 (113914038): beta-arrestin-1 isoform X1 [K04439]
ARRB2 (113939270): beta-arrestin-2 isoform X1 [K04439]
GNAO1 (113935890): guanine nucleotide-binding protein G(o) subunit alpha isoform X1 [K04534]
GNB1 (113939549): guanine nucleotide-binding protein G(I)/G(S)/G(T) subunit beta-1 [K04536]
113910568: guanine nucleotide-binding protein G(I)/G(S)/G(T) subunit beta-2 [K04537]
113930871: guanine nucleotide-binding protein G(I)/G(S)/G(T) subunit beta-2 [K04537]
GNB2 (113933707): guanine nucleotide-binding protein G(I)/G(S)/G(T) subunit beta-2 [K04537]
GNB4 (113917860): guanine nucleotide-binding protein subunit beta-4 [K04538]
GNB5 (113910139): guanine nucleotide-binding protein subunit beta-5 [K04539]
GNG3 (113914021): guanine nucleotide-binding protein G(I)/G(S)/G(O) subunit gamma-3 [K04540]
GNG4 (113923917): guanine nucleotide-binding protein G(I)/G(S)/G(O) subunit gamma-4 [K04541]
113920778: guanine nucleotide-binding protein G(I)/G(S)/G(O) subunit gamma-5 [K04542]
GNG5 (113938552): guanine nucleotide-binding protein G(I)/G(S)/G(O) subunit gamma-5 [K04542]
GNG7 (113916388): guanine nucleotide-binding protein G(I)/G(S)/G(O) subunit gamma-7 [K04543]
GNG8 (113936668): guanine nucleotide-binding protein G(I)/G(S)/G(O) subunit gamma-8 [K04544]
113921542: guanine nucleotide-binding protein G(I)/G(S)/G(O) subunit gamma-10 [K04545]
113924224: guanine nucleotide-binding protein G(I)/G(S)/G(O) subunit gamma-10 [K04545]
GNG10 (113934076): guanine nucleotide-binding protein G(I)/G(S)/G(O) subunit gamma-10 [K04545]
118356752: guanine nucleotide-binding protein G(I)/G(S)/G(O) subunit gamma-10 [K04545]
113908830: guanine nucleotide-binding protein G(I)/G(S)/G(O) subunit gamma-11 [K04546]
GNG11 (113911303): guanine nucleotide-binding protein G(I)/G(S)/G(O) subunit gamma-11 [K04546]
113925046: guanine nucleotide-binding protein G(I)/G(S)/G(O) subunit gamma-11 [K04546]
GNG13 (113933485): guanine nucleotide-binding protein G(I)/G(S)/G(O) subunit gamma-13 isoform X1 [K04547]
GNGT1 (113911302): guanine nucleotide-binding protein G(T) subunit gamma-T1 [K04548]
GNGT2 (113939476): guanine nucleotide-binding protein G(I)/G(S)/G(O) subunit gamma-T2 [K04549]
GABBR1 (113927471): gamma-aminobutyric acid type B receptor subunit 1 isoform X1 [K04615]
GABBR2 (113935102): gamma-aminobutyric acid type B receptor subunit 2 [K04615]
GNAI1 (113911420): guanine nucleotide-binding protein G(i) subunit alpha-1 [K04630]
GNAI2 (113917448): guanine nucleotide-binding protein G(i) subunit alpha-2 [K04630]
GNAI3 (113930637): guanine nucleotide-binding protein G(i) subunit alpha [K04630]
GNAS (113936966): guanine nucleotide-binding protein G(s) subunit alpha isoforms XLas isoform X1 [K04632]
113936968: guanine nucleotide-binding protein G(s) subunit alpha [K04632]
CACNA1B (113934203): voltage-dependent N-type calcium channel subunit alpha-1B isoform X1 [K04849]
KCNJ3 (113920797): G protein-activated inward rectifier potassium channel 1 isoform X1 [K04997]
KCNJ5 (113914943): potassium inwardly-rectifying channel subfamily J member 5 [K04999]
KCNJ6 (113918449): G protein-activated inward rectifier potassium channel 2 [K05000]
KCNJ9 (113932920): potassium inwardly-rectifying channel subfamily J member 9 [K05002]
GABRA5 (113909624): gamma-aminobutyric acid receptor subunit alpha-5 isoform X1 [K05175]
GABRA2 (113925052): gamma-aminobutyric acid receptor subunit alpha-2 isoform X1 [K05175]
GABRA4 (113925760): gamma-aminobutyric acid receptor subunit alpha-4 isoform X1 [K05175]
GABRA6 (113928419): gamma-aminobutyric acid receptor subunit alpha-6 isoform X1 [K05175]
GABRA1 (113929746): gamma-aminobutyric acid receptor subunit alpha-1 isoform X1 [K05175]
GABRA3 (113930173): gamma-aminobutyric acid receptor subunit alpha-3 isoform X1 [K05175]
GABRB3 (113910232): gamma-aminobutyric acid receptor subunit beta-3 isoform X1 [K05181]
GABRB1 (113924868): gamma-aminobutyric acid receptor subunit beta-1 [K05181]
GABRB2 (113929586): gamma-aminobutyric acid receptor subunit beta-2 isoform X1 [K05181]
GABRD (113935440): gamma-aminobutyric acid receptor subunit delta isoform X1 [K05184]
GABRE (113931538): gamma-aminobutyric acid receptor subunit epsilon [K05185]
GABRG3 (113910130): gamma-aminobutyric acid receptor subunit gamma-3 isoform X1 [K05186]
GABRG1 (113925907): gamma-aminobutyric acid receptor subunit gamma-1 isoform X1 [K05186]
GABRG2 (113929850): gamma-aminobutyric acid receptor subunit gamma-2 isoform X1 [K05186]
GABRP (113928667): gamma-aminobutyric acid receptor subunit pi [K05189]
GABRR3 (113918282): gamma-aminobutyric acid receptor subunit rho-3 [K05190]
113927286: gamma-aminobutyric acid receptor subunit rho-2 [K05190]
GABRR1 (113927287): gamma-aminobutyric acid receptor subunit rho-1 [K05190]
GABRQ (113931124): gamma-aminobutyric acid receptor subunit theta [K05192]
GNB3 (113921349): guanine nucleotide-binding protein G(I)/G(S)/G(T) subunit beta-3 isoform X1 [K07825]
GNG2 (113910148): guanine nucleotide-binding protein G(I)/G(S)/G(O) subunit gamma-2 [K07826]
ADCY1 (113911474): adenylate cyclase type 1 [K08041; EC 4.6.1.1]
ADCY2 (113929853): adenylate cyclase type 2 [K08042; EC 4.6.1.1]
ADCY3 (113937275): adenylate cyclase type 3 isoform X1 [K08043; EC 4.6.1.1]
ADCY4 (113908984): adenylate cyclase type 4 isoform X1 [K08044; EC 4.6.1.1]
ADCY5 (113917313): adenylate cyclase type 5 [K08045; EC 4.6.1.1]
ADCY6 (113922228): adenylate cyclase type 6 isoform X1 [K08046; EC 4.6.1.1]
ADCY7 (113935770): adenylate cyclase type 7 isoform X1 [K08047; EC 4.6.1.1]
ADCY8 (113934371): adenylate cyclase type 8 isoform X1 [K08048; EC 4.6.1.1]
ADCY9 (113932237): adenylate cyclase type 9 [K08049; EC 4.6.1.1]
GRK5 (113918530): G protein-coupled receptor kinase 5 isoform X1 [K08291; EC 2.7.11.16]
GRK4 (113924763): G protein-coupled receptor kinase 4 isoform X1 [K08291; EC 2.7.11.16]
GRK6 (113929061): G protein-coupled receptor kinase 6 isoform X1 [K08291; EC 2.7.11.16]
PDE4A (113915831): cAMP-specific 3',5'-cyclic phosphodiesterase 4A isoform X1 [K13293; EC 3.1.4.53]
PDE4C (113918684): cAMP-specific 3',5'-cyclic phosphodiesterase 4C isoform X1 [K13293; EC 3.1.4.53]
PDE4D (113928869): cAMP-specific 3',5'-cyclic phosphodiesterase 4D isoform X1 [K13293; EC 3.1.4.53]
PDE4B (113936550): cAMP-specific 3',5'-cyclic phosphodiesterase 4B isoform X1 [K13293; EC 3.1.4.53]
PDE3B (113913622): cGMP-inhibited 3',5'-cyclic phosphodiesterase B [K13296; EC 3.1.4.17]
PDE11A (113919857): dual 3',5'-cyclic-AMP and -GMP phosphodiesterase 11A [K13298; EC 3.1.4.17, 3.1.4.35]
PDE1C (113912021): calcium/calmodulin-dependent 3',5'-cyclic nucleotide phosphodiesterase 1C isoform X1 [K13755; EC 3.1.4.17]
PDE1A (113920737): calcium/calmodulin-dependent 3',5'-cyclic nucleotide phosphodiesterase 1A isoform X1 [K13755; EC 3.1.4.17]
PDE1B (113921810): calcium/calmodulin-dependent 3',5'-cyclic nucleotide phosphodiesterase 1B isoform X1 [K13755; EC 3.1.4.17]
SLC32A1 (113937006): vesicular inhibitory amino acid transporter [K15015]
PDE2A (113914969): cGMP-dependent 3',5'-cyclic phosphodiesterase isoform X1 [K18283; EC 3.1.4.17]
PDE7B (113926543): LOW QUALITY PROTEIN: cAMP-specific 3',5'-cyclic phosphodiesterase 7B [K18436; EC 3.1.4.53]
PDE7A (113928789): high affinity cAMP-specific 3',5'-cyclic phosphodiesterase 7A isoform X1 [K18436; EC 3.1.4.53]
PDE8A (113908705): high affinity cAMP-specific and IBMX-insensitive 3',5'-cyclic phosphodiesterase 8A isoform X1 [K18437; EC 3.1.4.53]
PDE8B (113928691): high affinity cAMP-specific and IBMX-insensitive 3',5'-cyclic phosphodiesterase 8B isoform X1 [K18437; EC 3.1.4.53]
PDE10A (113926693): cAMP and cAMP-inhibited cGMP 3',5'-cyclic phosphodiesterase 10A isoform X2 [K18438; EC 3.1.4.17, 3.1.4.35]
PDE3A (113921709): cGMP-inhibited 3',5'-cyclic phosphodiesterase A isoform X1 [K19021; EC 3.1.4.17]
PRKCB (113932280): protein kinase C beta type isoform X1 [K19662; EC 2.7.11.13]
PRKCG (113935801): protein kinase C gamma type isoform X1 [K19663; EC 2.7.11.13]
